# Ribosome - Prunus avium (sweet cherry)
KEGG pathway pavi03010
Organism: Prunus avium (sweet cherry) (Eukaryotes > Plants > Eudicots > Rose family)
Derived from the reference map by orthology, which does not show that the pathway is active here.
Class: Genetic Information Processing > Translation

## Genes
* 110757039: 40S ribosomal protein SA-like [K02998]
* 110764807: 40S ribosomal protein Sa-2-like [K02998]
* 110756476: 40S ribosomal protein S2-4-like [K02981]
* 110756479: 40S ribosomal protein S2-4-like [K02981]
* 110744853: 40S ribosomal protein S3-3-like [K02985]
* 110749254: 40S ribosomal protein S3-3-like [K02985]
* 110764868: 40S ribosomal protein S3-3 [K02985]
* 110759698: 40S ribosomal protein S3a-2 [K02984]
* 110768661: 40S ribosomal protein S3a [K02984]
* 110749722: 40S ribosomal protein S4-1 isoform X1 [K02987]
* 110753876: 40S ribosomal protein S4 [K02987]
* 110761718: 40S ribosomal protein S4-like [K02987]
* 110763626: 40S ribosomal protein S4 [K02987]
* 110748816: 40S ribosomal protein S5-like [K02989]
* 110748817: 40S ribosomal protein S5-like [K02989]
* 110753507: 40S ribosomal protein S5 [K02989]
* 110751944: 40S ribosomal protein S6-like [K02991]
* 110758777: 40S ribosomal protein S6 [K02991]
* 110752365: 40S ribosomal protein S7-1-like [K02993]
* 110753471: 40S ribosomal protein S7-1-like [K02993]
* 110754116: 40S ribosomal protein S7-1-like [K02993]
* 110758274: 40S ribosomal protein S8-like [K02995]
* 110771318: 40S ribosomal protein S8 [K02995]
* 110760884: 40S ribosomal protein S9-2 [K02997]
* 110762336: 40S ribosomal protein S9-2-like isoform X1 [K02997]
* 110774173: 40S ribosomal protein S10-1-like isoform X1 [K02947]
* 110752563: 40S ribosomal protein S11 [K02949]
* 110766423: 40S ribosomal protein S11 [K02949]
* 110751618: 40S ribosomal protein S12 [K02951]
* 110756875: 40S ribosomal protein S12-like [K02951]
* 110749234: 40S ribosomal protein S13 [K02953]
* 110756372: 40S ribosomal protein S13 [K02953]
* 110760741: 40S ribosomal protein S13-2-like [K02953]
* 110764775: 40S ribosomal protein S13-2-like [K02953]
* 110761283: 40S ribosomal protein S14-3 [K02955]
* 110769233: 40S ribosomal protein S14 [K02955]
* 110771364: 40S ribosomal protein S14 [K02955]
* 110774043: 40S ribosomal protein S14 [K02955]
* 110754315: 40S ribosomal protein S15-4-like [K02958]
* 110763588: 40S ribosomal protein S15-4 [K02958]
* 110747273: 40S ribosomal protein S15a-5-like [K02957]
* 110747577: 40S ribosomal protein S15a-5-like [K02957]
* 110756694: 40S ribosomal protein S15a-1 [K02957]
* 110762104: 40S ribosomal protein S15a-1 [K02957]
* 110763848: 40S ribosomal protein S15a-5-like [K02957]
* 110770334: 40S ribosomal protein S16-like [K02960]
* 110770618: 40S ribosomal protein S16 [K02960]
* 110744773: 40S ribosomal protein S17 [K02962]
* 110761085: 40S ribosomal protein S17-2-like [K02962]
* 110749839: 40S ribosomal protein S18-like [K02964]
* 110755032: 40S ribosomal protein S18 [K02964]
* 110750284: 40S ribosomal protein S19-3 [K02966]
* 110762259: 40S ribosomal protein S19-3 [K02966]
* 110744752: 40S ribosomal protein S20-like [K02969]
* 110764745: 40S ribosomal protein S20-2 [K02969]
* 110764765: 40S ribosomal protein S20-2-like [K02969]
* 110746081: 40S ribosomal protein S21-2 [K02971]
* 110770026: 40S ribosomal protein S21-2-like [K02971]
* 110752761: 40S ribosomal protein S23 [K02973]
* 110752762: 40S ribosomal protein S23 [K02973]
* 110761059: 40S ribosomal protein S23 [K02973]
* 110749815: 40S ribosomal protein S24-1-like [K02974]
* 110756917: 40S ribosomal protein S24-1-like [K02974]
* 110759779: 40S ribosomal protein S24-1 [K02974]
* 110772749: 40S ribosomal protein S25 [K02975]
* 110773410: 40S ribosomal protein S25 [K02975]
* 110745768: 40S ribosomal protein S26-3 [K02976]
* 110753907: 40S ribosomal protein S26-3-like [K02976]
* 110760211: 40S ribosomal protein S27-2 [K02978]
* 110768711: 40S ribosomal protein S27-2 [K02978]
* 110753206: ubiquitin-40S ribosomal protein S27a [K02977]
* 110755773: ubiquitin-40S ribosomal protein S27a [K02977]
* 110748829: 40S ribosomal protein S28 [K02979]
* 110748832: 40S ribosomal protein S28-like [K02979]
* 110773987: 40S ribosomal protein S28 [K02979]
* 110759168: 40S ribosomal protein S29-like [K02980]
* 110772452: 40S ribosomal protein S29-like [K02980]
* 110772640: 40S ribosomal protein S29 [K02980]
* 110761378: 40S ribosomal protein S30 [K02983]
* 110769898: 40S ribosomal protein S30 [K02983]
* 110745633: guanine nucleotide-binding protein subunit beta-like protein [K14753]
* RPS1 (110752489): 30S ribosomal protein S1, chloroplastic [K02945]
* PDE338 (110765329): uncharacterized protein LOC110765329 isoform X1 [K02945]
* 110758591: uncharacterized protein LOC110758591 [K02988]
* EMB3113 (110766798): 30S ribosomal protein S5, chloroplastic [K02988]
* 110752624: uncharacterized protein LOC110752624 [K02990]
* 110759471: lisH domain-containing protein ARMC9-like [K02990]
* 110771734: 30S ribosomal protein S6 alpha, chloroplastic [K02990]
* 110744289: 28S ribosomal protein S9, mitochondrial [K02996]
* RPS9 (110755868): 30S ribosomal protein S9, chloroplastic [K02996]
* 110773704: 30S ribosomal protein S10, chloroplastic [K02946]
* NFD3 (110770437): probable ribosomal protein S11, mitochondrial [K02948]
* 110753677: 30S ribosomal protein S13, chloroplastic-like [K02952]
* 110753687: small ribosomal subunit protein S13, mitochondrial-like [K02952]
* 110749180: 30S ribosomal protein S16-2, chloroplastic/mitochondrial [K02959]
* RPS17 (110769439): 30S ribosomal protein S17, chloroplastic [K02961]
* 110755349: uncharacterized protein LOC110755349 [K02965]
* PRPS20 (110763272): 30S ribosomal protein S20, chloroplastic [K02968]
* 110766147: uncharacterized protein LOC110766147 [K02970]
* 110744665: uncharacterized protein LOC110744665 [K17402]
* 110753894: 28S ribosomal protein S29, mitochondrial [K17408]
* 110763367: 28S ribosomal protein S33, mitochondrial-like [K17411]
* 110754128: uncharacterized protein LOC110754128 [K17413]
* GCD1 (110745855): uncharacterized protein LOC110745855 [K27351]
* PSRP2 (110760947): 30S ribosomal protein 2, chloroplastic [K28431]
* 110758251: 30S ribosomal protein 3, chloroplastic-like [K19032]
* 110750336: 30S ribosomal protein S31, mitochondrial [K19033]
* PSRP4 (110765064): 30S ribosomal protein S31, chloroplastic [K19033]
* 110750679: 60S ribosomal protein L3 [K02925]
* 110765780: 60S ribosomal protein L3-2 [K02925]
* 110744506: 60S ribosomal protein L4-like [K02930]
* 110748529: 60S ribosomal protein L4-like [K02930]
* 110758376: 60S ribosomal protein L4 [K02930]
* 110748958: 60S ribosomal protein L5-2-like [K02932]
* 110756880: 60S ribosomal protein L5 [K02932]
* 110746782: 60S ribosomal protein L6-3-like [K02934]
* 110755757: 60S ribosomal protein L6-1-like [K02934]
* 110760941: 60S ribosomal protein L6-3-like [K02934]
* 110751649: 60S ribosomal protein L7-1 [K02937]
* 110752367: 60S ribosomal protein L7-2 [K02937]
* 110758428: 60S ribosomal protein L7-2-like [K02937]
* 110747797: 60S ribosomal protein L7a-1-like [K02936]
* 110760350: 60S ribosomal protein L7a-1-like [K02936]
* 110764453: 60S ribosomal protein L7a-1 [K02936]
* 110764929: 60S ribosomal protein L8-3-like [K02938]
* EMB2296 (110773554): 60S ribosomal protein L8-3 isoform X1 [K02938]
* 110749629: 60S ribosomal protein L9-1-like [K02940]
* 110757795: 60S ribosomal protein L9-like [K02940]
* 110750826: 60S ribosomal protein L10-like [K02866]
* 110756344: 60S ribosomal protein L10 [K02866]
* 110769957: 60S ribosomal protein L10a [K02865]
* 110773547: 60S ribosomal protein L10a-1 [K02865]
* 110756116: 60S ribosomal protein L11 [K02868]
* 110769734: 60S ribosomal protein L11-like [K02868]
* 110746560: 60S ribosomal protein L12 [K02870]
* 110747763: 60S ribosomal protein L12-like [K02870]
* 110770566: 60S ribosomal protein L12 [K02870]
* 110749616: 60S ribosomal protein L13-3-like [K02873]
* 110768286: 60S ribosomal protein L13-1 [K02873]
* 110749646: 60S ribosomal protein L13a-4 [K02872]
* 110761052: 60S ribosomal protein L13a-4-like [K02872]
* 110761403: 60S ribosomal protein L13a-4-like [K02872]
* 110770680: 60S ribosomal protein L13a-1-like [K02872]
* 110745714: 60S ribosomal protein L14-1-like [K02875]
* 110748990: 60S ribosomal protein L14-2-like [K02875]
* 110751229: probable 60S ribosomal protein L14 [K02875]
* 110757422: 60S ribosomal protein L14-1 [K02875]
* 110753529: 60S ribosomal protein L15-like [K02877]
* 110757156: 60S ribosomal protein L15 [K02877]
* 110762281: 60S ribosomal protein L15-1-like [K02877]
* 110764749: 60S ribosomal protein L15-like [K02877]
* 110763045: 60S ribosomal protein L17-2 [K02880]
* 110764451: 60S ribosomal protein L17-2-like [K02880]
* 110769308: 60S ribosomal protein L17-2 [K02880]
* 110745082: 60S ribosomal protein L18-2-like [K02883]
* 110746294: 60S ribosomal protein L18-2-like [K02883]
* 110749311: 60S ribosomal protein L18-2 [K02883]
* 110763579: uncharacterized protein LOC110763579 isoform X1 [K02882]
* 110766015: uncharacterized protein LOC110766015 isoform X1 [K02882]
* 110768999: 60S ribosomal protein L18a-like isoform X1 [K02882]
* 110772952: 60S ribosomal protein L18a-like protein [K02882]
* 110774014: 60S ribosomal protein L18a-2 isoform X1 [K02882]
* 110749391: 60S ribosomal protein L19-1 [K02885]
* 110750218: 60S ribosomal protein L19-2 [K02885]
* 110755858: 60S ribosomal protein L21-1 [K02889]
* 110763825: 60S ribosomal protein L21-1-like [K02889]
* 110768096: 60S ribosomal protein L21-1-like [K02889]
* 110749244: 60S ribosomal protein L22-3 [K02891]
* 110749386: 60S ribosomal protein L22-2-like [K02891]
* EMB2171 (110754358): 60S ribosomal protein L23 [K02894]
* 110769332: 60S ribosomal protein L23-like [K02894]
* RPL23AA (110756691): 60S ribosomal protein L23a [K02893]
* 110762099: 60S ribosomal protein L23a-like [K02893]
* 110753270: 60S ribosomal protein L24-like [K02896]
* 110754227: 60S ribosomal protein L24 [K02896]
* 110756410: probable ribosome biogenesis protein RLP24 [K02896]
* 110765563: probable ribosome biogenesis protein RLP24 [K02896]
* 110745408: 60S ribosomal protein L26-1-like [K02898]
* 110746584: 60S ribosomal protein L26-1-like [K02898]
* 110746585: 60S ribosomal protein L26-1-like [K02898]
* 110755787: 60S ribosomal protein L26-1 [K02898]
* 110768595: 60S ribosomal protein L27-3 [K02901]
* 110768727: 60S ribosomal protein L27 [K02901]
* 110755806: 60S ribosomal protein L27a-3 [K02900]
* 110756500: 60S ribosomal protein L27a-3-like [K02900]
* 110764942: 60S ribosomal protein L27a-2-like [K02900]
* 110751125: 60S ribosomal protein L28-1 [K02903]
* 110769882: 60S ribosomal protein L28-2-like [K02903]
* 110763919: 60S ribosomal protein L29-1-like [K02905]
* 110753407: 60S ribosomal protein L30-like [K02908]
* 110774303: 60S ribosomal protein L30 [K02908]
* 110750981: 60S ribosomal protein L31 [K02910]
* 110756795: 60S ribosomal protein L31-like [K02910]
* 110764205: 60S ribosomal protein L31 [K02910]
* 110757034: 60S ribosomal protein L32-1 [K02912]
* 110766631: 60S ribosomal protein L32-1 [K02912]
* 110751418: 60S ribosomal protein L34-like [K02915]
* 110760886: 60S ribosomal protein L34 [K02915]
* 110762390: 60S ribosomal protein L34-like [K02915]
* 110744559: 60S ribosomal protein L35-like [K02918]
* 110756739: 60S ribosomal protein L35 [K02918]
* 110763355: 60S ribosomal protein L35-like [K02918]
* 110763348: 60S ribosomal protein L35a-1-like [K02917]
* 110774383: 60S ribosomal protein L35a-1 [K02917]
* 110751642: LOW QUALITY PROTEIN: 60S ribosomal protein L36-1-like [K02920]
* 110761023: 60S ribosomal protein L36-2-like [K02920]
* 110767633: 60S ribosomal protein L36-3-like [K02920]
* 110761229: 60S ribosomal protein L37 [K02922]
* 110769545: 60S ribosomal protein L37-3 [K02922]
* 110770927: 60S ribosomal protein L37-3-like [K02922]
* 110754537: 60S ribosomal protein L37a [K02921]
* 110764188: 60S ribosomal protein L37a [K02921]
* 110749528: 60S ribosomal protein L38 [K02923]
* 110752184: 60S ribosomal protein L38-like [K02923]
* 110769127: 60S ribosomal protein L38-like [K02923]
* 110752651: 60S ribosomal protein L39 [K02924]
* 110762551: 60S ribosomal protein L39-1 [K02924]
* 110761293: ubiquitin-60S ribosomal protein L40 [K02927]
* 110766558: 60S ribosomal protein L44 [K02929]
* 110748965: 60S acidic ribosomal protein P0 [K02941]
* 110749600: 60S acidic ribosomal protein P1 [K02942]
* 110764045: 60S acidic ribosomal protein P1-like isoform X1 [K02942]
* 110752553: 60S acidic ribosomal protein P2B-like [K02943]
* 110753568: 60S acidic ribosomal protein P2-2-like isoform X1 [K02943]
* 110758463: 60S acidic ribosomal protein P3-2 [K28397]
* EMB3126 (110774495): 50S ribosomal protein L1, chloroplastic [K02863]
* 110756048: 50S ribosomal protein L3, chloroplastic-like [K02906]
* 110756070: 50S ribosomal protein L3, chloroplastic-like [K02906]
* 110756082: 50S ribosomal protein L3, chloroplastic-like [K02906]
* RPL3P (110763850): 50S ribosomal protein L3-2, chloroplastic isoform X1 [K02906]
* 110746330: 50S ribosomal protein L4, chloroplastic-like [K02926]
* RPL4 (110758735): 50S ribosomal protein L4, chloroplastic [K02926]
* 110759606: 50S ribosomal protein L4, chloroplastic-like [K02926]
* 110765227: uncharacterized protein LOC110765227 [K02926]
* 110751854: 50S ribosomal protein L5, chloroplastic [K02931]
* EMB2394 (110760833): 50S ribosomal protein L6, chloroplastic [K02933]
* 110771293: uncharacterized protein LOC110771293 [K02933]
* 110749674: uncharacterized protein LOC110749674 [K02939]
* RPL9 (110755335): 50S ribosomal protein L9, chloroplastic [K02939]
* EMB3136 (110757477): 50S ribosomal protein L10, chloroplastic [K02864]
* 110745031: uncharacterized protein LOC110745031 [K02867]
* MRPL11 (110748859): 54S ribosomal protein L19, mitochondrial [K02867]
* PRPL11 (110758871): 50S ribosomal protein L11, chloroplastic [K02867]
* 110771685: 54S ribosomal protein L19, mitochondrial-like [K02867]
* 110746360: uncharacterized protein LOC110746360 [K02935]
* 110752136: uncharacterized protein LOC110752136 isoform X1 [K02935]
* 110759107: uncharacterized protein LOC110759107 [K02935]
* 110764176: 50S ribosomal protein L12, chloroplastic-like [K02935]
* 110766870: uncharacterized protein LOC110766870 [K02935]
* 110767342: uncharacterized protein LOC110767342 [K02935]
* 110771839: uncharacterized protein LOC110771839 isoform X1 [K02935]
* 110774250: uncharacterized protein LOC110774250 [K02935]
* 110744615: uncharacterized protein LOC110744615 [K02871]
* 110748532: uncharacterized protein LOC110748532 [K02871]
* EMB1473 (110753163): 50S ribosomal protein L13, chloroplastic [K02871]
* 110767078: 50S ribosomal protein HLP, mitochondrial-like isoform X1 [K02874]
* 110768506: 50S ribosomal protein HLP, mitochondrial-like [K02874]
* 110746985: uncharacterized protein LOC110746985 [K02876]
* 110746986: uncharacterized protein LOC110746986 [K02876]
* RPL15 (110764079): 50S ribosomal protein L15, chloroplastic [K02876]
* 110770358: uncharacterized protein LOC110770358 [K02876]
* 110768051: uncharacterized protein LOC110768051 [K02879]
* 110769360: 50S ribosomal protein L17, chloroplastic [K02879]
* 110746223: uncharacterized protein LOC110746223 [K02881]
* 110755025: uncharacterized protein LOC110755025 [K02881]
* 110755367: 50S ribosomal protein L18, chloroplastic-like [K02881]
* 110771798: uncharacterized protein LOC110771798 [K02881]
* 110745860: 50S ribosomal protein L19, chloroplastic-like [K02884]
* 110756456: 50S ribosomal protein L19, chloroplastic [K02884]
* 110745424: uncharacterized protein LOC110745424 [K02887]
* 110764827: uncharacterized protein LOC110764827 [K02887]
* NFD1 (110766822): 50S ribosomal protein L21, mitochondrial [K02888]
* RPL21C (110767869): 50S ribosomal protein L21, chloroplastic [K02888]
* 110752192: uncharacterized protein LOC110752192 [K02890]
* 110754983: uncharacterized protein LOC110754983 [K02890]
* 110767120: uncharacterized protein LOC110767120 [K02892]
* RPL24 (110754374): 50S ribosomal protein L24, chloroplastic-like [K02895]
* 110754375: 50S ribosomal protein L24, chloroplastic-like [K02895]
* 110765614: uncharacterized protein LOC110765614 [K02895]
* 110770524: uncharacterized protein LOC110770524 [K02895]
* 110758391: uncharacterized protein LOC110758391 [K02897]
* 110764882: uncharacterized protein LOC110764882 [K02897]
* RPL27 (110747752): 50S ribosomal protein L27, chloroplastic [K02899]
* 110769954: uncharacterized protein LOC110769954 isoform X1 [K02899]
* PRPL28 (110745716): 50S ribosomal protein L28, chloroplastic [K02902]
* 110774510: 39S ribosomal protein L28, mitochondrial [K02902]
* 110747616: 50S ribosomal protein L29, chloroplastic [K02904]
* 110771444: uncharacterized protein LOC110771444 [K02907]
* EMB2184 (110771520): 50S ribosomal protein L31, chloroplastic [K02909]
* 110754020: uncharacterized protein LOC110754020 [K02911]
* 110752307: uncharacterized protein LOC110752307 [K02913]
* 110755293: 50S ribosomal protein L34, chloroplastic [K02914]
* 110759432: uncharacterized protein LOC110759432 [K02914]
* PRPL35 (110763328): 50S ribosomal protein L35, chloroplastic [K02916]
* 110751899: 39S ribosomal protein L41-A, mitochondrial [K17422]
* 110770947: 39S ribosomal protein L41-A, mitochondrial-like [K17422]
* 110745540: 54S ribosomal protein L51, mitochondrial [K17424]
* 110759773: 39S ribosomal protein L45, mitochondrial [K17426]
* DECOY (110756560): 39S ribosomal protein L46, mitochondrial [K17427]
* 110766843: 39S ribosomal protein L47, mitochondrial [K17428]
* 110769285: uncharacterized protein LOC110769285 [K17434]
* 110771073: uncharacterized protein LOC110771073 [K17434]
* 110747770: 54S ribosomal protein L37, mitochondrial-like [K17435]
* 110765363: 54S ribosomal protein L37, mitochondrial-like [K17435]
* 110753639: peptidyl-tRNA hydrolase ICT1, mitochondrial [K15033; EC 3.1.1.29]
* PSRP5 (110769973): 50S ribosomal protein 5, chloroplastic [K19034]
* PSRP6 (110772056): 50S ribosomal protein 6, chloroplastic [K19035]
